gibberellin biosynthesis III (early C-13 hydroxylation)

Organism: Musa acuminata
Source: BananaCyc enzyme list, placed on PMN pathways by enzyme name (computationally predicted pathway/genome database)

Reactions in order:
1. gibberellin A12 + a reduced [NADPH-hemoprotein reductase] + dioxygen => gibberellin A53 + an oxidized [NADPH-hemoprotein reductase] + H2O (EC 1.14.14; RXN1F-143)
   enzyme: gibberellin C13 oxidase, encoded by MA10_G29160, MA11_G23300, MA06_G34050
2. gibberellin A53 + 2-oxoglutarate + dioxygen => gibberellin44 (open lactone form) + CO2 + succinate (EC 1.14.11; RXN1F-167)
   enzyme: (gibberellin-53), 2-oxoglutarate:oxygen oxidoreductase, encoded by MA11_G10500, MA11_G17210, MA06_G27710, MA02_G01570, MA04_G15900, MA08_G15080, MA04_G22880, MA08_G32850, MA00_G04460
3. gibberellin44 (open lactone form) + 2-oxoglutarate + dioxygen => H2O + gibberellin A19 + succinate + CO2 (EC 1.14.11.12; RXN1F-168)
   enzyme: (gibberellin-44), 2-oxoglutarate:oxygen oxidoreductase, encoded by MA11_G10500, MA11_G17210, MA06_G27710, MA02_G01570, MA04_G15900, MA08_G15080, MA04_G22880, MA08_G32850, MA00_G04460
4. gibberellin A19 + 2-oxoglutarate + dioxygen => H+ + gibberellin A20 + 2 CO2 + succinate (EC 1.14.11; RXN1F-169)
   enzyme: (gibberellin-19), 2-oxoglutarate:oxygen oxidoreductase, encoded by MA11_G10500, MA11_G17210, MA06_G27710, MA02_G01570, MA04_G15900, MA08_G15080, MA04_G22880, MA08_G32850, MA00_G04460
5. gibberellin A20 + 2-oxoglutarate + dioxygen => gibberellin A1 + succinate + CO2 (EC 1.14.11.15; RXN1F-170)
   no enzyme is linked to this step in the database
6. gibberellin A19 + 2-oxoglutarate + dioxygen => H+ + gibberellin A17 + succinate + CO2 (EC 1.14.11; RXN1F-101)
   no enzyme is linked to this step in the database
   follows step 3
7. H+ + gibberellin44 (open lactone form) + 2-oxoglutarate + dioxygen => gibberellin A38 + succinate + CO2 + H2O (EC 1.14.11; RXN-6524)
   no enzyme is linked to this step in the database
   follows step 2

Genes (12): MA10_G29160, MA11_G23300, MA06_G34050, MA11_G10500, MA11_G17210, MA06_G27710, MA02_G01570, MA04_G15900, MA08_G15080, MA04_G22880, MA08_G32850, MA00_G04460

Identifier: PWY-5035
Pathway class: Gibberellin biosynthesis
Linked pathways: gibberellin A12 -> GA12 biosynthesis
Evidence in the reference record: experimental

Summary (from the reference record of this pathway):
General Information: At the time of this review, 136 fully characterized gibberellins (starting with GA1 [PMID 5638147]) have been identified in more than a hundred vascular plant species, seven bacteria and seven fungi [PMID 11986764]. Of these gibberellins only a few have biological activity. Many of the GAs identified early in the history of the discovery of these hormones are the ones which possess the highest biological activity. These include GA1, GA3, GA4, GA5, GA6 and GA7. GA1 is the most active GA for stem elongation in Zea mays and Pisum sativum, while GA4 is the most active GA in Cucurbitaceae and in Arabidopsis thaliana. GA3 (gibberellic acid), on the other hand, has been identified in more than 40 plants and is the major GA in the fungus Gibberella fujikuroi. GA3 is used commercially to promote seed germination, stem elongation and fruit growth. In Lolium, GA5 and GA6 have been shown to enhance flowering, whilst GA1 and GA4 enhanced stem elongation [PMID 12475622]. Gibberellins are diterpenes which, in higher plants, are synthesized in the plastids from glyceraldehyde-3-phosphate and pyruvate via the isopentenyl diphosphate (IPP). They all have either 19 or 20 carbon units grouped into either four or five ring systems (see C20 skeleton and C19 skeleton, respectively). The fifth ring is a lactone ring. GAs containing a tetracyclic ent-gibberellane structure (C20 skeleton) are called C20-GAs, whereas GAs containing a pentacyclic 20-nor-ent-gibberellane structure (C19 skeleton) are called C19-GAs. C20-GAs do not usually have biological activity but can be metabolized to active C19-GAs (note that not all C19-GAs are bioactive). Gibberellins are believed to be synthesized in young tissues of the shoot and also the developing seed. It is uncertain whether young root tissues also produce gibberellins. There is also some evidence that leaves may be the source of some biosynthesis.Active gibberellins show many physiological effects, each depending on the type of gibberellin present as well as the species of plant. Some of the physiological processes stimulated by gibberellins are: i) stimulation of stem elongation by stimulating cell division and elongation, ii) stimulation of bolting/flowering in response to long days, iii) interruption of seed dormancy in plants requiring stratification or light to induce germination, iv) stimulation of enzyme production (α-amylases) in germinating cereal grains for mobilization of seed reserves, v) induction of maleness in dioecious flowers (sex expression), vi) parthenocarpic (seedless) fruit development, and vii) delay of senescence in leaves and citrus fruits. Certain commercial chemicals which are used to stunt growth do so in part because they block the synthesis of gibberellins. Some of these chemicals are phosphon D, amo-1618, cycocel, ancymidol and paclobutrazol (more inhibitors of GA biosynthesis can be found in ). During active growth, the plant will maintain gibberellin homeostasis by metabolizing most gibberellins by rapid hydroxylation to inactive conjugates. Active gibberellin A3 is degraded much slower which helps to explain the symptoms observed in the disease bakanae caused by the rice pathogen Gibberella fujikuroi. This pathogen produces large amounts of GA3 which it secretes. Inactive conjugates might be stored or translocated via the phloem and xylem before their release (activation) at the proper time and in the proper tissue. This Pathway: GA12, the first true gibberellin is synthesized in plastids (see GA12 biosynthesis). It is then further oxidized in the cytosol to a wide range of gibberellins. Depending on the sequence of hydroxylation at the 3β- and 13-positions, parallel pathways branch from GA12 to the C19-GAs, the number and prevalence of these branch pathways varying from species to species. The presence of the early 13-hydroxylation branch pathway, a pathway originating from GA12 via GA53 and leading to the hydroxylated C19 GA1 has been demonstrated in many species including maize, rice, pea and Arabidopsis thaliana [PMID 10557253, 11117879, 9154988, 7630935]. Enzymes: The reactions of this pathway are catalyzed by 2-oxoglutarate-dependent dioxygenases. The first step of this pathway is performed by a gibberellin 13-hydroxylase which to date has not been identified in any of the plant species studied. This elusive enzyme allows for the conversion of GA12 to GA53. The following enzyme of this pathway, gibberellin 20-oxidase, catalyzes the removal of C-20, thereby forming the C19-skeleton in GA20. This enzyme performs the sequential oxidation of C-20 to the alcohol and aldehyde, followed by the removal of the C atom through formation of the 4, 10-lactone ring. The alcohol intermediate (GA44) must be in its open lactone form (free alcohol) to be catalyzed by the enzyme. It is however extracted from plants in its closed δ-lactone form (GIBBERELLIN-44) which is no longer oxidized by GA20-oxidases. Although it is not certain whether this form occurs naturally in planta or is an artifact of the extraction procedure, it is interesting to note that spinach cell-free extracts contain an enzyme able to catalyze the conversion of the δ-lactone form to its free alcohol form. Additional oxidation reactions leading to the formation of growth-active GAs such as GA1 are performed by gibberellin 3-oxidases which, depending on the species, are varyingly regiospecific.
